1-deoxy-D-xylulose 5-phosphate biosynthesis in Rickettsiella grylli

Class: Metabolic intermediate biosynthesis. Proteins placed by automatic annotation (unreviewed entries).

Sub-pathway: 1-deoxy-D-xylulose 5-phosphate from D-glyceraldehyde 3-phosphate and pyruvate
Step 1 of 1: 1-deoxy-D-xylulose-5-phosphate synthase (EC 2.2.1.7). Genes: dxs (RICGR_1112, A8PNT8)
  D-glyceraldehyde 3-phosphate + pyruvate + H(+) = 1-deoxy-D-xylulose 5-phosphate + CO2 [RHEA:12605]
